# F511_32683 targets

Organism: Dorcoceras hygrometricum
Source: PlantRegMap
Method: promoter scan with the factor's binding motif, no further support

Genes with the motif in their promoter (267):
F511_33629, F511_31140, F511_38130, F511_04543, F511_08170, F511_21151, F511_44970, F511_24961, F511_04886, F511_35462, F511_45371, F511_40090, F511_25025, F511_45852, F511_27925, F511_43161, F511_16857, F511_14749, F511_33919, F511_19242, F511_34385, F511_05246, F511_17700, F511_00782, F511_42501,
F511_28769, F511_40864, F511_37885, F511_17490, F511_32638, F511_22011, F511_10651, F511_39692, F511_22329, F511_38325, F511_04899, F511_24805, F511_42477, F511_02665, F511_14883, F511_40159, F511_18348, F511_45974, F511_36324, F511_35495, F511_35757, F511_09002, F511_06033, F511_02532, F511_46704,
F511_35075, F511_05342, F511_42738, F511_11636, F511_31594, F511_32851, F511_02260, F511_09411, F511_27102, F511_06241, F511_21054, F511_34620, F511_22141, F511_30974, F511_21837, F511_33173, F511_19646, F511_26922, F511_35646, F511_24009, F511_16114, F511_46251, F511_26494, F511_04033, F511_32906,
F511_16860, F511_09033, F511_35885, F511_17325, F511_25822, F511_24821, F511_07290, F511_44555, F511_03092, F511_44257, F511_01772, F511_19685, F511_14723, F511_29618, F511_41322, F511_15323, F511_22134, F511_36921, F511_32548, F511_03587, F511_35554, F511_01914, F511_02275, F511_35650, F511_05196,
F511_28721, F511_35342, F511_07827, F511_39696, F511_30816, F511_33015, F511_24053, F511_38347, F511_11827, F511_21435, F511_15250, F511_14249, F511_43241, F511_07266, F511_04522, F511_06010, F511_15602, F511_38258, F511_01580, F511_40956, F511_00946, F511_33679, F511_04870, F511_38665, F511_03722,
F511_05352, F511_23642, F511_04885, F511_23629, F511_33601, F511_29464, F511_15410, F511_32975, F511_40497, F511_12199, F511_33426, F511_00473, F511_14612, F511_40915, F511_39961, F511_03054, F511_15321, F511_06653, F511_16393, F511_15896, F511_17874, F511_39158, F511_14613, F511_28177, F511_17437,
F511_16091, F511_36511, F511_26905, F511_15335, F511_09734, F511_21396, F511_06393, F511_46265, F511_09246, F511_25334, F511_47632, F511_40079, F511_33172, F511_37602, F511_36280, F511_31848, F511_38484, F511_27702, F511_35973, F511_03427, F511_23437, F511_03254, F511_33135, F511_46374, F511_30818,
F511_18665, F511_24529, F511_05460, F511_41750, F511_13664, F511_01229, F511_11973, F511_31731, F511_26665, F511_18394, F511_13695, F511_27276, F511_20519, F511_40346, F511_15523, F511_17567, F511_05133, F511_08280, F511_16608, F511_12147, F511_28119, F511_35370, F511_36223, F511_03481, F511_08288,
F511_04854, F511_22529, F511_37012, F511_12726, F511_14010, F511_01086, F511_22871, F511_14659, F511_08769, F511_10122, F511_27881, F511_10619, F511_18823, F511_31355, F511_07686, F511_26052, F511_10307, F511_21656, F511_02234, F511_38984, F511_20411, F511_34668, F511_42732, F511_11620, F511_03896,
F511_22642, F511_07179, F511_11385, F511_21357, F511_41985, F511_12623, F511_15050, F511_17067, F511_15527, F511_27093, F511_11438, F511_19170, F511_20794, F511_02082, F511_44957, F511_22502, F511_02790, F511_34716, F511_22310, F511_36997, F511_14888, F511_32732, F511_15049, F511_40345, F511_04333,
F511_11070, F511_14265, F511_05915, F511_28941, F511_02069, F511_16407, F511_11655, F511_38547, F511_35766, F511_06021, F511_20121, F511_45586, F511_39752, F511_17203, F511_18220, F511_09615, F511_26049
